Organism: Pseudohalioglobus lutimaris. Proteins placed by automatic annotation (unreviewed entries).

Sub-pathway: protoheme from protoporphyrin-IX
Step 1 of 1: protoporphyrin ferrochelatase (EC 4.98.1.1); coproporphyrin ferrochelatase (EC 4.99.1.9). Genes: hemH (C0039_19350, A0A2N5WXJ7)
  heme b + 2 H(+) = protoporphyrin IX + Fe(2+) [RHEA:22584]
  Fe-coproporphyrin III + 2 H(+) = coproporphyrin III + Fe(2+) [RHEA:49572]

Not placed at a step:
Other members. Genes: C0039_12060 (A0A2N5X1Y6)

Pathway: protoheme biosynthesis (porphyrin-containing compound metabolism) in Pseudohalioglobus lutimaris.
